MapMan bin: Cytoskeleton organisation > actin and tubulin folding > CCT chaperonin folding complex > subunit gamma (CCT3)
Species: Brassica rapa
Database: MapMan bin assignment (PLAZA 5.0)
Identifier: 20.3.1.3
Parent bin: Cytoskeleton organisation > actin and tubulin folding > CCT chaperonin folding complex

Genes assigned to this bin (2):
- BraA01t04460Z
- BraA03t12616Z
